Cationic antimicrobial peptide (CAMP) resistance - Pediococcus claussenii
KEGG pathway pce01503
Organism: Pediococcus claussenii (Prokaryotes > Bacteria > Bacilli > Pediococcus)
The steps and any description are KEGG's general ones. This genome's genes are matched to them by orthology.
Class: Human Diseases > Drug resistance: antimicrobial

[Interactions and regulation (reference wiring, genes placed by orthology)]
dltD binds dltB.
dltC binds D-Alanine.

[Genes]
PECL_962: N-acetylmuramoyl-L-alanine amidase family protein [K01448; EC 3.5.1.28]
PECL_1826: trypsin family protein [K04771; EC 3.4.21.107]
dltA (PECL_193): D-alanine--poly(phosphoribitol) ligase, subunit 1 [K03367; EC 6.1.1.13]
dltB (PECL_194): D-alanyl-lipoteichoic acid biosynthesis protein DltB [K03739]
dltC (PECL_195): D-alanine--poly(phosphoribitol) ligase, subunit 2 [K14188; EC 6.1.1.13]
dltD (PECL_196): D-alanyl-lipoteichoic acid biosynthesis protein DltD [K03740]
PECL_485: hypothetical protein [K14205; EC 2.3.2.3]
